Organism: Zea mays
Source: MapMan bin assignment (PLAZA 5.0)

Typical 2-Cys (2):
LOC100217217, LOC100282595

Atypical 2-Cys (1):
- LOC100283690 (peroxiredoxin bcp)

1-Cys (1):
- LOC100037830 (1-Cys peroxiredoxin antioxidant)

Type-2 (5):
LOC100273860, LOC100282052, LOC100283392, Zm00001eb059110, Zm00001eb303330

MapMan bin: Redox homeostasis > thiol-based redox regulation > peroxiredoxin activities
Identifier: 10.4.2
Parent bin: Redox homeostasis > thiol-based redox regulation
Child terms with annotated genes: Redox homeostasis > thiol-based redox regulation > peroxiredoxin activities > typical 2-Cys peroxiredoxin (2-CysPrx) (2); Redox homeostasis > thiol-based redox regulation > peroxiredoxin activities > atypical 2-Cys peroxiredoxin (PrxQ) (1); Redox homeostasis > thiol-based redox regulation > peroxiredoxin activities > 1-Cys peroxiredoxin (1-CysPrx) (1); Redox homeostasis > thiol-based redox regulation > peroxiredoxin activities > type-2 peroxiredoxin (PrxII) (5)
